Organism: Hordeum vulgare
Source: MapMan bin assignment (PLAZA 5.0)

Genes assigned to this bin (1):
- Horvu_MOREX_3H01G502300

MapMan bin: Cell cycle organisation > organellar DNA replication > RNA primer removal > plastidial RNA exonuclease
Identifier: 13.5.6.1
Parent bin: Cell cycle organisation > organellar DNA replication > RNA primer removal
